A KEGG organism pathway
Organism: Parabacteroides sp. CT06 (Prokaryotes > Bacteria > Bacteroidota > Parabacteroides)
Derived from the reference map by orthology, which does not show that the pathway is active here.

Reaction sequence 1:
(1) L-Valine <=> 3-Methyl-2-oxobutanoic acid. L-Valine + 2-Oxoglutarate <=> 3-Methyl-2-oxobutanoic acid + L-Glutamate (R01214, EC 2.6.1.42). Catalysed by branched-chain amino acid aminotransferase: CI960_05415.
(2) 3-Methyl-2-oxobutanoic acid => 2-Dehydropantoate. 5,10-Methylenetetrahydrofolate + 3-Methyl-2-oxobutanoic acid + H2O <=> Tetrahydrofolate + 2-Dehydropantoate (R01226, EC 2.1.2.11). Catalysed by 3-methyl-2-oxobutanoate hydroxymethyltransferase: panB (CI960_07980).
(3) 2-Dehydropantoate <=> (R)-Pantoate. (R)-Pantoate + NADP+ <=> 2-Dehydropantoate + NADPH + H+ (R02472, EC 1.1.1.169). Catalysed by 2-dehydropantoate 2-reductase: CI960_05685.
(4) New starting compound: L-Aspartate => beta-Alanine. L-Aspartate <=> beta-Alanine + CO2 (R00489, EC 4.1.1.11). Catalysed by aspartate 1-decarboxylase: CI960_04195.
(5) (R)-Pantoate + beta-Alanine => Pantothenate. ATP + (R)-Pantoate + beta-Alanine <=> AMP + Diphosphate + Pantothenate (R02473, EC 6.3.2.1). Catalysed by pantoate--beta-alanine ligase: CI960_04190.

Reaction sequence 2:
(1) Pantothenate => D-4'-Phosphopantothenate. ATP + Pantothenate <=> ADP + D-4'-Phosphopantothenate (R03018, EC 2.7.1.33). Catalysed by type III pantothenate kinase: CI960_04015; type II pantothenate kinase: CI960_17685.
(2) D-4'-Phosphopantothenate => (R)-4'-Phosphopantothenoyl-L-cysteine. CTP + D-4'-Phosphopantothenate + L-Cysteine <=> CMP + Diphosphate + (R)-4'-Phosphopantothenoyl-L-cysteine (R04231, EC 6.3.2.5). Catalysed by phosphopantothenoylcysteine decarboxylase / phosphopantothenate---cysteine ligase: coaBC (CI960_07440).
(3) (R)-4'-Phosphopantothenoyl-L-cysteine => Pantetheine 4'-phosphate. (R)-4'-Phosphopantothenoyl-L-cysteine <=> Pantetheine 4'-phosphate + CO2 (R03269, EC 4.1.1.36). Catalysed by phosphopantothenoylcysteine decarboxylase / phosphopantothenate---cysteine ligase: coaBC.
(4) Pantetheine 4'-phosphate <=> Dephospho-CoA. ATP + Pantetheine 4'-phosphate <=> Diphosphate + Dephospho-CoA (R03035, EC 2.7.7.3). Catalysed by pantetheine-phosphate adenylyltransferase: CI960_22750.
(5) Dephospho-CoA => CoA. ATP + Dephospho-CoA <=> ADP + CoA (R00130, EC 2.7.1.24). Catalysed by dephospho-CoA kinase: CI960_14405.

Further reactions:
CoA + Apo-[acyl-carrier protein] => Acyl-carrier protein + Adenosine 3',5'-bisphosphate. CoA + Apo-[acyl-carrier protein] <=> Adenosine 3',5'-bisphosphate + Acyl-carrier protein (R01625, EC 2.7.8.-). Catalysed by 4'-phosphopantetheinyl transferase: CI960_15055.
Pyruvate => (S)-2-Acetolactate. (S)-2-Acetolactate + CO2 <=> 2 Pyruvate (R00226, EC 2.2.1.6). Catalysed by acetolactate synthase I/II/III large subunit: ilvB (CI960_16785); acetolactate synthase I/III small subunit: ilvN (CI960_16780).
(S)-2-Acetolactate => (R)-2,3-Dihydroxy-3-methylbutanoate. (R)-2,3-Dihydroxy-3-methylbutanoate + NADP+ <=> (S)-2-Acetolactate + NADPH + H+ (R04439, EC 1.1.1.86). Catalysed by ketol-acid reductoisomerase: ilvC (CI960_16770).
(R)-2,3-Dihydroxy-3-methylbutanoate => 3-Methyl-2-oxobutanoic acid. (R)-2,3-Dihydroxy-3-methylbutanoate <=> 3-Methyl-2-oxobutanoic acid + H2O (R04441, EC 4.2.1.9). Catalysed by dihydroxy-acid dehydratase: CI960_03975, CI960_16790.
5,6-Dihydrouracil <=> Uracil. 5,6-Dihydrouracil + NAD+ <=> Uracil + NADH + H+ (R00977, EC 1.3.1.1). Catalysed by dihydropyrimidine dehydrogenase (NAD+) subunit PreA: CI960_09565.
Pantetheine => Pantetheine 4'-phosphate. ATP + Pantetheine <=> ADP + Pantetheine 4'-phosphate (R02971, EC 2.7.1.33). Catalysed by type III pantothenate kinase: CI960_04015; type II pantothenate kinase: CI960_17685.
N-((R)-Pantothenoyl)-L-cysteine => (R)-4'-Phosphopantothenoyl-L-cysteine. ATP + N-((R)-Pantothenoyl)-L-cysteine <=> ADP + (R)-4'-Phosphopantothenoyl-L-cysteine (R04391, EC 2.7.1.33). Catalysed by type III pantothenate kinase: CI960_04015; type II pantothenate kinase: CI960_17685.

Compounds on the reference map, across all species:
CoA; Pyruvate; L-Aspartate; Adenosine 3',5'-bisphosphate; L-Cysteine; beta-Alanine; Uracil; 3-Methyl-2-oxobutanoic acid; L-Valine; Acyl-carrier protein; 5,6-Dihydrouracil; (R)-Pantoate; Spermine; Pantetheine; Pantothenate; Dephospho-CoA; 2-Dehydropantoate; (R)-4-Dehydropantoate; (R)-3,3-Dimethylmalate; Pantetheine 4'-phosphate; 3-Ureidopropionate; D-4'-Phosphopantothenate; Apo-[acyl-carrier protein]; N-((R)-Pantothenoyl)-L-cysteine; (R)-2,3-Dihydroxy-3-methylbutanoate; (R)-4'-Phosphopantothenoyl-L-cysteine; 3-Aminopropanal; Pantothenol; (S)-2-Acetolactate; (R)-4-Phosphopantoate

The pathway described above: Pantothenate and CoA biosynthesis - Parabacteroides sp. CT06
KEGG pathway parc00770
Class: Metabolism > Metabolism of cofactors and vitamins

Modules complete in this genome:
Valine/isoleucine biosynthesis, pyruvate => valine / 2-oxobutanoate => isoleucine (M00019)
Pantothenate biosynthesis, valine/L-aspartate => pantothenate (M00119)
Coenzyme A biosynthesis, pantothenate => CoA (M00120)

Related pathways:
Glycolysis / Gluconeogenesis; Pyrimidine metabolism; Alanine, aspartate and glutamate metabolism; Cysteine and methionine metabolism; Arginine and proline metabolism; beta-Alanine metabolism; Propanoate metabolism
